Complex: Predicted complex AIMP1-AIMP2-DARS1-EEF1E1 and others
Organism: Homo sapiens
Complex Portal accession: CPX-17950

Components:
TARS3 (Threonine--tRNA ligase 2, cytoplasmic, UniProt A2RTX5)
EEF1E1 (Eukaryotic translation elongation factor 1 epsilon-1, UniProt O43324)
EPRS1 (Bifunctional glutamate/proline--tRNA ligase, UniProt P07814)
DARS1 (Aspartate--tRNA ligase, cytoplasmic, UniProt P14868)
TARS1 (Threonine--tRNA ligase 1, cytoplasmic, UniProt P26639)
IARS1 (Isoleucine--tRNA ligase, cytoplasmic, UniProt P41252)
QARS1 (Glutamine--tRNA ligase, UniProt P47897)
RARS1 (Arginine--tRNA ligase, cytoplasmic, UniProt P54136)
MARS1 (Methionine--tRNA ligase, cytoplasmic, UniProt P56192)
AIMP1 (Aminoacyl tRNA synthase complex-interacting multifunctional protein 1, UniProt Q12904)
AIMP2 (Aminoacyl tRNA synthase complex-interacting multifunctional protein 2, UniProt Q13155)
KARS1 (Lysine--tRNA ligase, UniProt Q15046)
SDCCAG8 (Serologically defined colon cancer antigen 8, UniProt Q86SQ7)
LARS1 (Leucine--tRNA ligase, cytoplasmic, UniProt Q9P2J5)

hu.MAP: huMAP3_13688.1
Evidence: machine learning method evidence used in automatic assertion (ECO:0008004)